EMBL GEMs Catenulispora acidiphila DSM 44928: Methionine Metabolism
Organism: Catenulispora acidiphila DSM 44928
21 reactions and 20 genes.
The model file names no subsystems; reactions are grouped by the subsystem or pathway that their identifiers have in BiGG, VMH, KEGG or MetaCyc, so a group may be only a fragment of its pathway.

reaction | equation | compartment | EC | gene rule | PMID
Homoserine O trans acetylase | Acetyl-CoA + L-Homoserine <-> CoA + O Acetyl L homoserine | cytosol | 2.3.1.31 | WP_012787631.1 or WP_015794825.1 or WP_015794826.1 | -
O acetylhomoserine  thiol  lyase | Hydrogen sulfide + O Acetyl L homoserine -> Acetate + H+ + L-Homocysteine | cytosol | 2.5.1.49 | WP_015794826.1 or WP_015796646.1 | -
Adenosylhomocysteinase | S-Adenosyl-L-homocysteine + H2O <-> Adenosine + L-Homocysteine | cytosol | 3.3.1.1 | WP_015795376.1 or WP_015796151.1 | -
Cystathionine beta synthase | L-Homocysteine + L-Serine -> L-Cystathionine + H2O | cytosol | 4.2.1.22 | WP_012784875.1 | -
Cystathionine g lyase | L-Cystathionine + H2O -> 2-Oxobutanoate + L-Cysteine + Ammonium | cytosol | 4.4.1.1 | WP_015796646.1 | -
Metb1 | L-Cysteine + O Acetyl L homoserine -> Acetate + L-Cystathionine + H+ | cytosol | 2.5.1.48 | WP_015796646.1 | -
Cystathionine b-lyase | L-Cystathionine + H2O -> L-Homocysteine + Ammonium + Pyruvate | cytosol | 4.4.1.8 | WP_015794826.1 or WP_015794915.1 or WP_015796646.1 | -
Homocysteine S-methyltransferase | S-Adenosyl-L-methionine + L-Homocysteine -> S-Adenosyl-L-homocysteine + H+ + L-Methionine | cytosol | 2.1.1.10 | WP_083796232.1 | -
S-adenosylhomocysteine nucleosidase | S-Adenosyl-L-homocysteine + H2O -> Adenine + S-Ribosyl-L-homocysteine | cytosol | 3.2.2.9 | WP_015796638.1 | -
Cytosine 5 methyltransferase | S-Adenosyl-L-methionine + Cytosine <-> S-Adenosyl-L-homocysteine + H+ + 5-Methylcytosine | cytosol | 2.1.1.37 | WP_083796097.1 | -
Methionine adenosyltransferase | ATP + H2O + L-Methionine -> S-Adenosyl-L-methionine + Phosphate + Diphosphate | cytosol | 2.5.1.6 | WP_015793930.1 | -
Methionine g lyase | H2O + L-Methionine -> 2-Oxobutanoate + Ammonium + Methanethiol | cytosol | 4.4.1.11 | WP_015794127.1 | -
Methionine oxidation (spontaneous) | Hydrogen peroxide + L-Methionine -> H2O + L-Methionine Sulfoxide | cytosol | - | none (spontaneous) | -
L-methionine-S-oxide reductase | L-Methionine Sulfoxide + Reduced thioredoxin -> H2O + L-Methionine + Oxidized thioredoxin | cytosol | 1.8.4.14 | WP_015794989.1 | -
Methionine oxidation 2 (spontaneous) | Hydrogen peroxide + L-Methionine -> H2O + L-methionine-R-sulfoxide | cytosol | - | none (spontaneous) | -
L-methionine-R-sulfoxide reductase | L-methionine-R-sulfoxide + Reduced thioredoxin -> H2O + L-Methionine + Oxidized thioredoxin | cytosol | 1.8.4.14 | WP_015795944.1 or (WP_012785495.1 and WP_015795944.1) or (WP_012785495.1 and WP_015797006.1) or (WP_012785559.1 and WP_015795944.1) or (WP_015795013.1 and WP_015795944.1) or (WP_015795013.1 and WP_015797006.1) | -
Methionine synthase | 5-Methyltetrahydrofolate + L-Homocysteine -> H+ + L-Methionine + 5,6,7,8-Tetrahydrofolate | cytosol | 2.1.1.13 | WP_015793951.1 | -
O-succinylhomoserine lyase (L-cysteine) | L-Cysteine + O-Succinyl-L-homoserine -> L-Cystathionine + H+ + Succinate | cytosol | 2.5.1.48 | WP_015794826.1 or WP_015796646.1 | -
Homoserine O-succinyltransferase | L-Homoserine + Succinyl-CoA -> CoA + O-Succinyl-L-homoserine | cytosol | 2.3.1.46 | - | -
O-succinylhomoserine lyase (H2S) | Hydrogen sulfide + O-Succinyl-L-homoserine -> H+ + L-Homocysteine + Succinate | cytosol | 2.5.1.48 | WP_015794826.1 or WP_015796646.1 | -
O succinylhomoserine lyase  elimination   reversible | H2O + O-Succinyl-L-homoserine -> 2-Oxobutanoate + H+ + Ammonium + Succinate | cytosol | 4.2.99.9 | WP_015796646.1 | -